A KEGG organism pathway
Organism: Perca fluviatilis (European perch) (Eukaryotes > Animals > Fishes > other Teleostei)
Projected from a reference pathway through KEGG orthologs, so not all of it need apply to this organism.
Only part of this genome's gene assignments is listed here.

[Reactions]
  1,3,7-Trimethyluric acid => 3,6,8-Trimethylallantoin. 1,3,7-Trimethyluric acid + Oxygen + 2 H2O <=> 3,6,8-Trimethylallantoin + CO2 + Hydrogen peroxide (R07981, EC 1.7.3.3). Catalysed by urate oxidase: uox (120566126).

This pathway is Caffeine metabolism - Perca fluviatilis (European perch).
KEGG pathway pflt00232
Class: Metabolism > Biosynthesis of other secondary metabolites
